Valine, leucine, and isoleucine metabolism in Aliivibrio fischeri MJ11
Subsystem of AGORA2 Aliivibrio fischeri MJ11, a genome-scale metabolic model of Aliivibrio fischeri MJ11, version 2.01. It holds 25 reactions and 19 genes.

- (R)-2,3-Dihydroxy-3-methylpentanoate + NADP+ ⇌ (R)-3-Hydroxy-3-methyl-2-oxopentanoate + H+ + NADPH in the cytosol. (R)-2,3-Dihydroxy-3-methylpentanoate:NADP+ oxidoreductase (EC 1.1.1.86), encoded by Aliivibrio_fischeri_MJ11__.RAST.CDS.2561. MetaNetX MNXR83171.
- (S)-2-Aceto-2-hydroxybutanoate ⇌ (R)-3-Hydroxy-3-methyl-2-oxopentanoate in the cytosol. (S)-2-Aceto-2-hydroxybutanoate isomerase (EC 1.1.1.86, 5.4.99.3), encoded by Aliivibrio_fischeri_MJ11__.RAST.CDS.2561. MetaNetX MNXR76597.
- 2 isobutyryl-CoA(4-) + O2 → 2 2-Methylprop-2-enoyl-CoA + 2 H2O in the cytosol. acyl-CoA dehydrogenase (Isobutiryl-CoA) (EC 1.3.8.1), encoded by Aliivibrio_fischeri_MJ11__.RAST.CDS.2005. MetaNetX MNXR428.
- (R)-2,3-Dihydroxy-3-methylbutanoate → 3-methyl-2-oxobutanoate + H2O in the cytosol. dihydroxy-acid dehydratase (2,3-dihydroxy-3-methylbutanoate) (EC 4.2.1.9), encoded by Aliivibrio_fischeri_MJ11__.RAST.CDS.2649 or Aliivibrio_fischeri_MJ11__.RAST.CDS.2593. MetaNetX MNXR68691.
- 3-Carboxy-3-hydroxy-4-methylpentanoate + CoA + H+ ⇌ 3-methyl-2-oxobutanoate + Acetyl-CoA + H2O in the cytosol. 3-methyl-2-oxobutanoate synthase (EC 2.3.3.13, 4.1.3.12), encoded by Aliivibrio_fischeri_MJ11__.RAST.CDS.283. MetaNetX MNXR3135.
- 2-Oxoglutarate + L-valine ⇌ 3-methyl-2-oxobutanoate + L-glutamate in the cytosol. Valine Transaminase (EC 2.6.1.42, 2.6.1.6), encoded by Aliivibrio_fischeri_MJ11__.RAST.CDS.2592. KEGG R01214; MetaNetX MNXR96230.
- Pyruvate + L-valine ⇌ 3-methyl-2-oxobutanoate + L-alanine in the cytosol. Valine-pyruvate aminotransferase, reversible (EC 2.6.1.66), encoded by Aliivibrio_fischeri_MJ11__.RAST.CDS.14. MetaNetX MNXR5342.
- 2-Oxoglutarate + L-isoleucine ⇌ 3-methyl-2-oxopentanoate + L-glutamate in the cytosol. Isoleucine Transaminase (EC 2.6.1.42), encoded by Aliivibrio_fischeri_MJ11__.RAST.CDS.2592. Rhea 24804; KEGG R02199; MetaNetX MNXR96228.
- 3-methyl-2-oxopentanoate + CoA + NAD+ → 2-methylbutanoyl-CoA(4-) + CO2 + NADH in the cytosol. 2-oxoisovalerate dehydrogenase (acylating; 3-methyl-2-oxopentanoate) (EC 1.2.1.25), no gene assigned. MetaNetX MNXR79602.
- 2 2-methylbutanoyl-CoA(4-) + O2 → 2 2-methylcrotonoyl-CoA(4-) + 2 H2O in the cytosol. (S)-2-methylbutanoyl-CoA:oxygen 2,3-oxidoreductase (EC 1.3.8.1), encoded by Aliivibrio_fischeri_MJ11__.RAST.CDS.2005. MetaNetX MNXR79601.
- 2-Oxoglutarate + L-leucine ⇌ 4-methyl-2-oxopentanoate + L-glutamate in the cytosol. Leucine Transaminase (EC 2.6.1.42, 2.6.1.6, 2.6.1.67), encoded by Aliivibrio_fischeri_MJ11__.RAST.CDS.2592. Rhea 18324; KEGG R01090; MetaNetX MNXR96229.
- 4-methyl-2-oxopentanoate + CoA + NAD+ ⇌ CO2 + Isovaleryl-CoA + NADH in the cytosol. 2-oxoisovalerate dehydrogenase (acylating; 4-methyl-2-oxopentaoate) (EC 1.2.1.25), no gene assigned. MetaNetX MNXR3955.
- (R)-2,3-Dihydroxy-3-methylpentanoate → 3-methyl-2-oxopentanoate + H2O in the cytosol. Dihydroxy-acid dehydratase (2,3-dihydroxy-3-methylpentanoate) (EC 4.2.1.9), encoded by Aliivibrio_fischeri_MJ11__.RAST.CDS.2649 or Aliivibrio_fischeri_MJ11__.RAST.CDS.2593. MetaNetX MNXR79704.
- 3-hydroxy-2-methylpropanoate + NAD+ → 2-methyl-3-oxopropanoate + H+ + NADH in the cytosol. 3 hydroxyisobutyrate dehydrogenase (EC 1.1.1.31), encoded by Aliivibrio_fischeri_MJ11__.RAST.CDS.24 or Aliivibrio_fischeri_MJ11__.RAST.CDS.1881. MetaNetX MNXR2960.
- 3-Carboxy-2-hydroxy-4-methylpentanoate + NAD+ ⇌ 3-Carboxy-4-methyl-2-oxopentanoate + H+ + NADH in the cytosol. 3-isopropylmalate dehydrogenase (EC 1.1.1.85), encoded by Aliivibrio_fischeri_MJ11__.RAST.CDS.282. MetaNetX MNXR3132.
- 3-Carboxy-2-hydroxy-4-methylpentanoate ⇌ 2-Isopropylmaleate + H2O in the cytosol. 3-isopropylmalate dehydratase (EC 4.2.1.33), encoded by Aliivibrio_fischeri_MJ11__.RAST.CDS.280 or Aliivibrio_fischeri_MJ11__.RAST.CDS.281 or (Aliivibrio_fischeri_MJ11__.RAST.CDS.281 and Aliivibrio_fischeri_MJ11__.RAST.CDS.280). MetaNetX MNXR3134.
- 2-Isopropylmaleate + H2O ⇌ 3-Carboxy-3-hydroxy-4-methylpentanoate in the cytosol. 2-isopropylmalate hydratase (EC 4.2.1.33), encoded by Aliivibrio_fischeri_MJ11__.RAST.CDS.280 or Aliivibrio_fischeri_MJ11__.RAST.CDS.281 or (Aliivibrio_fischeri_MJ11__.RAST.CDS.280 and Aliivibrio_fischeri_MJ11__.RAST.CDS.281). MetaNetX MNXR3133.
- (R)-2,3-Dihydroxy-3-methylbutanoate + NADP+ ⇌ (S)-2-Acetolactate + H+ + NADPH in the cytosol. ketol-acid reductoisomerase (2,3-dihydroxy-3-methylbutanoate) (EC 1.1.1.86), encoded by Aliivibrio_fischeri_MJ11__.RAST.CDS.2561. MetaNetX MNXR69294.
- (S)-2-Acetolactate + Thiamine diphosphate ⇌ Hydroxy ethyl Thiamin diphosphate + Pyruvate in the cytosol. 2-Acetolactate pyruvate-lyase (carboxylating) (EC 2.2.1.6), encoded by (Aliivibrio_fischeri_MJ11__.RAST.CDS.2590 or Aliivibrio_fischeri_MJ11__.RAST.CDS.2303) and (Aliivibrio_fischeri_MJ11__.RAST.CDS.2591 or Aliivibrio_fischeri_MJ11__.RAST.CDS.2302). MetaNetX MNXR70454.
- 2-Oxobutanoate + Hydroxy ethyl Thiamin diphosphate ⇌ (S)-2-Aceto-2-hydroxybutanoate + Thiamine diphosphate in the cytosol. (S)-2-Aceto-2-hydroxybutanoate pyruvate-lyase (carboxylating) (EC 2.2.1.6), encoded by (Aliivibrio_fischeri_MJ11__.RAST.CDS.2590 or Aliivibrio_fischeri_MJ11__.RAST.CDS.2303) and (Aliivibrio_fischeri_MJ11__.RAST.CDS.2302 or Aliivibrio_fischeri_MJ11__.RAST.CDS.2591). MetaNetX MNXR79679.
- H+ + Pyruvate + Thiamine diphosphate → CO2 + Hydroxy ethyl Thiamin diphosphate in the cytosol. pyruvatethiamin diphosphate acetaldehydetransferase (EC 2.2.1.6), encoded by ((Aliivibrio_fischeri_MJ11__.RAST.CDS.2303 or Aliivibrio_fischeri_MJ11__.RAST.CDS.2590) and (Aliivibrio_fischeri_MJ11__.RAST.CDS.2591 or Aliivibrio_fischeri_MJ11__.RAST.CDS.2302)) or Aliivibrio_fischeri_MJ11__.RAST.CDS.2223. MetaNetX MNXR73600.
- S-Acetyldihydrolipoamide + Thiamine diphosphate → Hydroxy ethyl Thiamin diphosphate + lipoamide in the cytosol. Lipoamide synthase (EC 1.2.4.1), encoded by Aliivibrio_fischeri_MJ11__.RAST.CDS.2223. MetaNetX MNXR79609.
- (S)-2-Acetolactate ⇌ 2-Oxo-3-hydroxyisovalerate in the cytosol. (S)-2-Acetolactate isomerase (EC 5.4.99.3, 1.1.1.86), encoded by Aliivibrio_fischeri_MJ11__.RAST.CDS.2561. MetaNetX MNXR74397.
- (R)-2,3-Dihydroxy-3-methylbutanoate + NADP+ ⇌ 2-Oxo-3-hydroxyisovalerate + H+ + NADPH in the cytosol. ketol-acid reductoisomerase (2,3-dihydroxy-3-methylbutanoate) (EC 1.1.1.86), encoded by Aliivibrio_fischeri_MJ11__.RAST.CDS.2561. MetaNetX MNXR74267.
- 2-methylacetoacetyl-CoA(4-) + CoA → Acetyl-CoA + Propanoyl-CoA in the cytosol. 2-Methylacetyl-CoA thiolase (EC 2.3.1.16), encoded by Aliivibrio_fischeri_MJ11__.RAST.CDS.23 or Aliivibrio_fischeri_MJ11__.RAST.CDS.1882. MetaNetX MNXR342.

Genes: Aliivibrio_fischeri_MJ11__.RAST.CDS.2561, Aliivibrio_fischeri_MJ11__.RAST.CDS.283, Aliivibrio_fischeri_MJ11__.RAST.CDS.2590, Aliivibrio_fischeri_MJ11__.RAST.CDS.2303, Aliivibrio_fischeri_MJ11__.RAST.CDS.2302, Aliivibrio_fischeri_MJ11__.RAST.CDS.2591, Aliivibrio_fischeri_MJ11__.RAST.CDS.2223, Aliivibrio_fischeri_MJ11__.RAST.CDS.2005, Aliivibrio_fischeri_MJ11__.RAST.CDS.2649, Aliivibrio_fischeri_MJ11__.RAST.CDS.2593, Aliivibrio_fischeri_MJ11__.RAST.CDS.24, Aliivibrio_fischeri_MJ11__.RAST.CDS.1881, Aliivibrio_fischeri_MJ11__.RAST.CDS.2592, Aliivibrio_fischeri_MJ11__.RAST.CDS.282, Aliivibrio_fischeri_MJ11__.RAST.CDS.280, Aliivibrio_fischeri_MJ11__.RAST.CDS.281, Aliivibrio_fischeri_MJ11__.RAST.CDS.23, Aliivibrio_fischeri_MJ11__.RAST.CDS.1882, Aliivibrio_fischeri_MJ11__.RAST.CDS.14